Organism: Davidia involucrata
Source: MapMan bin assignment (PLAZA 5.0)

Subunit alpha (4):
Dinv39480 Dinv42017 Dinv31806 Dinv23476

Subunit beta2 (3):
Dinv30517, Dinv36612, Dinv38054

Subunit epsilon (1):
Dinv04216

Cargo adaptor F-subcomplex (11):
Dinv04014 Dinv12239 Dinv19419 Dinv23531 Dinv23532 Dinv29598 Dinv30697 Dinv32293 Dinv37792 Dinv37896 Dinv42069

MapMan bin: Vesicle trafficking > Golgi-ER retrograde trafficking > Coat protein I (COPI) coatomer machinery > coat protein complex
Identifier: 22.2.1.1
Parent bin: Vesicle trafficking > Golgi-ER retrograde trafficking > Coat protein I (COPI) coatomer machinery
Child terms with annotated genes: Vesicle trafficking > Golgi-ER retrograde trafficking > Coat protein I (COPI) coatomer machinery > coat protein complex > subunit alpha (4); Vesicle trafficking > Golgi-ER retrograde trafficking > Coat protein I (COPI) coatomer machinery > coat protein complex > subunit beta2 (3); Vesicle trafficking > Golgi-ER retrograde trafficking > Coat protein I (COPI) coatomer machinery > coat protein complex > subunit epsilon (1); Vesicle trafficking > Golgi-ER retrograde trafficking > Coat protein I (COPI) coatomer machinery > coat protein complex > cargo adaptor F-subcomplex (11)
